Gut microbiome atlas model msp_0425: Starch and sucrose metabolism
Organism: unclassified Clostridiales 6 (metagenomic species pangenome msp_0425)
8 reactions.
The model file names no subsystems; reactions are grouped by the subsystem or pathway that their identifiers have in BiGG, VMH, KEGG or MetaCyc, so a group may be only a fragment of its pathway.

1. beta-D-Glucoside glucohydrolase, EC 3.2.1.21
   H2O + CELB -> 2 beta-D-Glucose  (cytosol)

2. 1,4-beta-D-Glucan glucohydrolase, EC 3.2.1.74, 3.2.1.21
   H2O + CELB -> 2 D-Glucose  (cytosol)

3. 1,4-alpha-D-Glucan:orthophosphate alpha-D-glucosyltransferase, EC 2.4.1.1
   Phosphate + H+ + Starch <-> Glucose-1-phosphate + Amylose  (cytosol)

4. ATP:alpha-D-glucose-1-phosphate adenyltransferase, EC 2.7.7.27
   ATP + Glucose-1-phosphate <-> PPi + ADPglucose  (cytosol)

5. D-Glucoside glucohydrolase, EC 3.2.1.21
   H2O + D-Glucoside -> D-Glucose + ROH  (cytosol)

6. rxn11965, EC 2.7.1.69
   H+ + TRHL + Protein N-pros-phosphohistidine -> Trehalose 6-phosphate + Protein histidine  (cytosol)

7. 1,4-alpha-D-Glucan maltohydrolase, EC 3.2.1.2
   Starch -> 4 D-Glucose + Maltose  (cytosol)

8. Protein-N(pai)-phosphohistidine:sugar N(pai)-phosphotransferase, EC 2.7.1.69
   H+ + Maltose + Protein N-pros-phosphohistidine -> maltose-6-phosphate + Protein histidine  (cytosol)